L-arginine biosynthesis in Micromonospora rosaria

Class: Amino-acid biosynthesis. Proteins placed by automatic annotation (unreviewed entries).

Sub-pathway: N(2)-acetyl-L-ornithine from L-glutamate
Step 1 of 4: amino-acid N-acetyltransferase (EC 2.3.1.1); glutamate N-acetyltransferase (EC 2.3.1.35). Genes: argJ (AWW66_20430, A0A136PP51)
  L-glutamate + acetyl-CoA = N-acetyl-L-glutamate + CoA + H(+) [RHEA:24292]
  N(2)-acetyl-L-ornithine + L-glutamate = N-acetyl-L-glutamate + L-ornithine [RHEA:15349]
Step 2 of 4: acetylglutamate kinase (EC 2.7.2.8). Genes: argB (AWW66_20425, A0A136PP77)
  N-acetyl-L-glutamate + ATP = N-acetyl-L-glutamyl 5-phosphate + ADP [RHEA:14629]
Step 3 of 4: N-acetyl-gamma-glutamyl-phosphate reductase (EC 1.2.1.38). Genes: argC (AWW66_20435, A0A136PNV6)
  N-acetyl-L-glutamate 5-semialdehyde + phosphate + NADP(+) = N-acetyl-L-glutamyl 5-phosphate + NADPH + H(+) [RHEA:21588]
Step 4 of 4: acetylornithine transaminase (EC 2.6.1.11). Genes: argD (AWW66_20420, A0A136PPK5)
  N(2)-acetyl-L-ornithine + 2-oxoglutarate = N-acetyl-L-glutamate 5-semialdehyde + L-glutamate [RHEA:18049]

Sub-pathway: carbamoyl phosphate from bicarbonate
Step 1 of 1: carbamoyl-phosphate synthase (glutamine-hydrolyzing) (EC 6.3.5.5). Genes: carA (AWW66_15520, A0A136PRR5)
  hydrogencarbonate + L-glutamine + 2 ATP + H2O = carbamoyl phosphate + L-glutamate + 2 ADP + phosphate + 2 H(+) [RHEA:18633]
  L-glutamine + H2O = L-glutamate + NH4(+) [RHEA:15889]
Step 1 of 1: carbamoyl-phosphate synthase (glutamine-hydrolyzing) (EC 6.3.5.5); carbamoyl-phosphate synthase (ammonia) (EC 6.3.4.16). Genes: carB (AWW66_15515, A0A136PS97)
  hydrogencarbonate + L-glutamine + 2 ATP + H2O = carbamoyl phosphate + L-glutamate + 2 ADP + phosphate + 2 H(+) [RHEA:18633]
  hydrogencarbonate + NH4(+) + 2 ATP = carbamoyl phosphate + 2 ADP + phosphate + 2 H(+) [RHEA:18029]

Sub-pathway: L-arginine from L-ornithine and carbamoyl phosphate
Step 2 of 3: argininosuccinate synthase (EC 6.3.4.5). Genes: argG (AWW66_16365, A0A136PR32)
  L-citrulline + L-aspartate + ATP = 2-(N(omega)-L-arginino)succinate + AMP + diphosphate + H(+) [RHEA:10932]
Step 3 of 3: argininosuccinate lyase (EC 4.3.2.1). Genes: argH (AWW66_20405, A0A136PNV8)
  2-(N(omega)-L-arginino)succinate = fumarate + L-arginine [RHEA:24020]

Not placed at a step:
Other members. Genes: argR (AWW66_20410, A0A136PP45), AWW66_08110 (A0A136PW41)
